A KEGG organism pathway
Organism: Leishmania mexicana (Eukaryotes > Protists > Euglenozoa > Kinetoplasts)
Projected from a reference pathway through KEGG orthologs, so not all of it need apply to this organism.
Only part of this genome's gene assignments is listed here.

[Interactions and regulation (reference wiring, genes placed by orthology)]
- LMXM_29_0250 [PAN2] binds LMXM_31_0720 [PAN3].

[Genes]
- LMXM_08_29_2510: putative 6-phospho-1-fructokinase [K00850; EC 2.7.1.11]
- LMXM_36_6350: hypothetical protein [K01148; EC 3.1.13.4]
- LMXM_14_1160: enolase [K01689; EC 4.2.1.11]
- LMXM_31_3760: hypothetical protein [K01689; EC 4.2.1.11]
- LMXM_36_3991: hypothetical protein [K03514; EC 2.7.7.19]
- LMXM_14_0010: putative exosome complex exonuclease [K03679]
- LMXM_29_2460: putative heat shock 70-related protein 1, mitochondrial precursor [K04043]
- LMXM_29_2470: putative heat shock 70-related protein 1, mitochondrial precursor [K04043]
- LMXM_29_2490: putative heat shock 70-related protein 1, mitochondrial precursor [K04043]
- LMXM_29_2550: putative heat shock 70-related protein 1, mitochondrial precursor [K04043]
- LMXM_31_1850: chaperonin HSP60, mitochondrial precursor,putative [K04077; EC 5.6.1.7]
- LMXM_36_2020: chaperonin HSP60, mitochondrial precursor [K04077; EC 5.6.1.7]
- LMXM_36_2030: chaperonin HSP60, mitochondrial precursor [K04077; EC 5.6.1.7]
- LMXM_29_0250: cysteine peptidase, Clan CA, family C19,putative [K12571; EC 3.1.13.4]
- LMXM_31_0720: hypothetical protein [K12572]
- LMXM_36_3000: putative ATP-dependent RNA helicase [K12598; EC 5.6.2.6]
- LMXM_34_0370: putative ATP-dependent DEAD-box RNA helicase [K12614; EC 5.6.2.7]
- LMXM_31_0715: U6 snRNA-associated Sm-like protein LSm4p [K12623]
- LMXM_25_1705: hypothetical protein [K12627]

This pathway is RNA degradation - Leishmania mexicana.
KEGG pathway lmi03018
Class: Genetic Information Processing > Folding, sorting and degradation
